Path2Models BMID000000140930: Sphingolipid metabolism
Organism: Volvox carteri f. nagariensis
18 reactions and 9 genes.
The model assigns no subsystems; reactions are grouped by the KEGG pathway of their KEGG reaction, so a group may be only a fragment of its pathway. Arrows are two-way because the pipeline did not curate directions.

1. Phytoceramide amidohydrolase (MNXR16699_i), EC 3.5.1.23
   H2O + N-acyl-4-hydroxysphinganine <-> fatty acid anion + 4-hydroxysphinganine  (intracellular)
   Genes: VOLCADRAFT_63318

2. N-acylsphingosine amidohydrolase (MNXR16694_i), EC 3.5.1.23
   H2O + N-acyl-sphinganine <-> sphinganine + fatty acid anion  (intracellular)
   Genes: VOLCADRAFT_63318

3. N-Acylsphingosine amidohydrolase (MNXR5595_i), EC 3.5.1.23
   N-acylsphingosine + H2O <-> sphingosine(1+) + fatty acid anion  (intracellular)
   Genes: VOLCADRAFT_63318

4. acyl-CoA:sphingosine N-acyltransferase (MNXR7790_i), EC 2.3.1.24
   H(+) + N-acylsphingosine + CoA <-> sphingosine(1+) + acyl-CoA  (intracellular)
   Genes: VOLCADRAFT_55921

5. acyl-CoA:sphingosine N-acyltransferase (MNXR60169_i), EC 2.3.1.24
   H(+) + CoA + N-acyl-sphinganine <-> sphinganine + acyl-CoA  (intracellular)
   Genes: VOLCADRAFT_55921

6. acyl-CoA: phytosphingosine N-acyltransferase (MNXR16698_i), EC 2.3.1.24
   CoA + N-acyl-4-hydroxysphinganine <-> acyl-CoA + 4-hydroxysphinganine  (intracellular)
   Genes: VOLCADRAFT_63318

7. Sphinganine, NADPH: oxygen oxidoreductase (4-hydroxylating) (MNXR4484_i), EC 1.14.-.-, 1.14.13.169
   H2O + NADP(+) + 4-hydroxysphinganine <-> H(+) + sphinganine + dioxygen + NADPH  (intracellular)
   Genes: VOLCADRAFT_57952

8. Dihydroceramide, NADPH: oxygen oxidoreductase (4-hydroxylating) (MNXR16697_i)
   H2O + NADP(+) + N-acyl-4-hydroxysphinganine <-> H(+) + dioxygen + NADPH + N-acyl-sphinganine  (intracellular)
   Genes: VOLCADRAFT_57952

9. Sphinganine:NADP+ 3-oxidoreductase (MNXR132_i), EC 1.1.1.102
   H(+) + 3-dehydro-D-sphinganine + NADPH <-> sphinganine + NADP(+)  (intracellular)
   Genes: VOLCADRAFT_90131

10. ATP:sphinganine 1-phosphotransferase (MNXR4854_i), EC 2.7.1.91
   H(+) + (2S,3R)-2-azaniumyl-3-hydroxyoctadecyl phosphate + ADP <-> ATP + sphinganine  (intracellular)
   Genes: kdg2

11. ATP:sphingosine 1-phosphotransferase (MNXR4882_i), EC 2.7.1.91
   H(+) + sphingosine 1-phosphate + ADP <-> sphingosine(1+) + ATP  (intracellular)
   Genes: kdg2

12. ATP:ceramide 1-phosphotransferase (MNXR57087_i), EC 2.7.1.138
   H(+) + ADP + ceramide phosphate <-> N-acylsphingosine + ATP  (intracellular)
   Genes: kdg4

13. Sphingomyelin cholinephosphohydrolase (MNXR25174_i), EC 3.1.4.12, 3.1.4.3
   H2O + N-acyl-sphingosylphosphocholine <-> H(+) + N-acylsphingosine + choline phosphate  (intracellular)
   Genes: VOLCADRAFT_106613

14. CDP-choline:N-acylsphingosine cholinephosphotransferase (MNXR26372_i), EC 2.7.8.3
   H(+) + CMP + N-acyl-sphingosylphosphocholine <-> N-acylsphingosine + CDP-choline(1-)  (intracellular)
   Genes: VOLCADRAFT_106613

15. ceramide:phosphatidylcholine cholinephosphotransferase (MNXR26421_i), EC 2.7.8.27, 2.7.8.3
   N-acylsphingosine + a 1,2-diacyl-sn-glycero-3-phosphocholine <-> N-acyl-sphingosylphosphocholine + 1,2-diacyl-sn-glycerol  (intracellular)
   Genes: VOLCADRAFT_106613

16. Palmitoyl-CoA:L-serine C-palmitoyltransferase (decarboxylating) (MNXR4817_i), EC 2.3.1.50
   H(+) + L-serine + palmitoyl-CoA <-> CoA + CO(2) + 3-dehydro-D-sphinganine  (intracellular)
   Genes: VOLCADRAFT_82885

17. Sphinganine-1-phosphate pamlmitaldehyde-lyase (MNXR4829_i), EC 4.1.2.27
   (2S,3R)-2-azaniumyl-3-hydroxyoctadecyl phosphate <-> phosphoethanolamine + hexadecanal  (intracellular)
   Genes: VOLCADRAFT_60125

18. sphingosine-1-phosphate palmitaldehyde-lyase (phosphoethanolamine-forming) (MNXR16692_i), EC 4.1.2.-, 4.1.2.27
   trans-hexadec-2-enal + phosphoethanolamine <-> sphingosine 1-phosphate  (intracellular)
   Genes: VOLCADRAFT_60125

Genes: VOLCADRAFT_63318, VOLCADRAFT_55921, VOLCADRAFT_57952, VOLCADRAFT_106613, kdg4, VOLCADRAFT_82885, VOLCADRAFT_90131, kdg2, VOLCADRAFT_60125